Organism: Beta vulgaris
Source: MapMan bin assignment (PLAZA 5.0)

Genes assigned to this bin (1):
- EL10Ac5g12130

MapMan bin: Amino acid metabolism > biosynthesis > glutamate family > glutamate-derived amino acids > ornithine > N2-acetylornithine deacetylase
Identifier: 4.1.1.1.1.6
Parent bin: Amino acid metabolism > biosynthesis > glutamate family > glutamate-derived amino acids > ornithine
